N-acetylmuramate degradation in Flavobacterium limnosediminis JC2902

Class: Amino-sugar metabolism. Proteins placed by automatic annotation (unreviewed entries).

Member: N-acetylmuramic acid 6-phosphate etherase (EC 4.2.1.126). Genes: murQ (FLJC2902T_25880, V6SJH7)
  N-acetyl-D-muramate 6-phosphate + H2O = N-acetyl-D-glucosamine 6-phosphate + (R)-lactate [RHEA:26410]
